A KEGG organism pathway
Organism: Mesoterricola sediminis (Prokaryotes > Bacteria > Acidobacteriota > Mesoterricola)
Derived from the reference map by orthology, which does not show that the pathway is active here.

[Reactions]
- Propanoyl-CoA <=> Propenoyl-CoA. Electron-transferring flavoprotein + Propanoyl-CoA <=> Reduced electron-transferring flavoprotein + Propenoyl-CoA (R04432, EC 1.3.8.1). Catalysed by butyryl-CoA dehydrogenase: METESE_04180, METESE_10630.
- Propenoyl-CoA <=> 3-Hydroxypropionyl-CoA. 3-Hydroxypropionyl-CoA <=> Propenoyl-CoA + H2O (R03045, EC 4.2.1.17). Catalysed by 3-hydroxyacyl-CoA dehydrogenase / enoyl-CoA hydratase / 3-hydroxybutyryl-CoA epimerase / enoyl-CoA isomerase: fadB (METESE_10300).
- beta-Alanine => Pantothenate. ATP + (R)-Pantoate + beta-Alanine <=> AMP + Diphosphate + Pantothenate (R02473, EC 6.3.2.1). Catalysed by pantoate--beta-alanine ligase: panC1 (METESE_36590).
- L-Aspartate => beta-Alanine. L-Aspartate <=> beta-Alanine + CO2 (R00489, EC 4.1.1.11). Catalysed by aspartate 1-decarboxylase: panD (METESE_36550).
- 5,6-Dihydrouracil <=> 3-Ureidopropionate. 5,6-Dihydrouracil + H2O <=> 3-Ureidopropionate (R02269, EC 3.5.2.2). Catalysed by dihydropyrimidinase: hyuA (METESE_37370).
- 3-Aminopropanal => beta-Alanine. 3-Aminopropanal + NAD+ + H2O <=> beta-Alanine + NADH + H+ (R00904, EC 1.2.1.3). Catalysed by aldehyde dehydrogenase (NAD+): METESE_04820.
- 4-Aminobutyraldehyde => 4-Aminobutanoate. 4-Aminobutyraldehyde + NAD+ + H2O <=> 4-Aminobutanoate + NADH + H+ (R02549, EC 1.2.1.3). Catalysed by aldehyde dehydrogenase (NAD+): METESE_04820.

Name of this pathway: beta-Alanine metabolism - Mesoterricola sediminis
KEGG pathway msea00410
Class: Metabolism > Metabolism of other amino acids
